Phytyl-PP biosynthesis

Organism: Panicum hallii ("FIL2")
Source: Plant Reactome R-PHA-1119602; GO: phytyl diphosphate biosynthetic process (GO:0033521)

Inferred computationally, by protein orthology, from the curated rice pathway; names of forms and residue numbers follow that pathway's proteins.

Parent pathway: Secondary metabolism

Steps in order:

Step 1: geranylgeranyl diphosphate+NADPH->dihydrogeranylgeranyl-PP+NADP+
Reaction: geranylgeranyl diphosphate + NADPH => dihydrogeranylgeranyl-PP + NADP+
Location: plastid stroma
Catalyst: GQ55_1G373600, oxidoreductase activity, acting on the CH-CH group of donors, NAD or NADP as acceptor (EC 1.3.1)
Where:
  geranylgeranyl diphosphate = 2-trans,6-trans,10-trans-geranylgeranyl diphosphate
Leads to: step 2

Step 2: dihydrogeranylgeranyl-PP+NADPH->tetrahydrogeranylgeranyl-PP+NADP+
Reaction: NADPH + dihydrogeranylgeranyl-PP => tetrahydrogeranylgeranyl-PP + NADP+
Location: plastid stroma
Catalyst: GQ55_1G373600, oxidoreductase activity, acting on the CH-CH group of donors, NAD or NADP as acceptor (EC 1.3.1)
Leads to: step 3

Step 3: tetrahydrogeranylgeranyl-PP+NADPH->phytyl-PP+NADP+
Reaction: tetrahydrogeranylgeranyl-PP + NADPH => phytyl-PP + NADP+
Location: plastid stroma
Catalyst: GQ55_1G373600, oxidoreductase activity, acting on the CH-CH group of donors, NAD or NADP as acceptor (EC 1.3.1)
Where:
  phytyl-PP = (E)-3,7,11,15-tetramethylhexadec-2-en-1-yl diphosphate

Participating genes (1): GQ55_1G373600